# CNTN2
Organism: Pan troglodytes

Ligands in cell-cell communication lists:
CNTN2: listed by ConnectomeDB2025; inferred from the human pair; PMID 12139915
NCAM1: listed by ConnectomeDB2025; inferred from the human pair; PMID 12139915, 8663515
NCAN (Neurocan core protein): listed by ConnectomeDB2025; inferred from the human pair; PMID 8663515
NRCAM: listed by ConnectomeDB2025; inferred from the human pair; PMID 1720120
PTPRZ1: listed by ConnectomeDB2025; inferred from the human pair; PMID 8663515
SEMA3A: listed by ConnectomeDB2025; inferred from the human pair; PMID 26633812
TNC: listed by ConnectomeDB2025; inferred from the human pair; PMID 8663515